A KEGG organism pathway
Organism: Neobacillus thermocopriae (Prokaryotes > Bacteria > Bacilli > Neobacillus)
Genes are placed on KEGG's reference pathway by orthology. The organism may not use every step.

[Reactions]
Succinate + Quinone => Fumarate + Hydroquinone. Quinone + Succinate <=> Hydroquinone + Fumarate (R02164, EC 1.3.5.1). Catalysed by succinate dehydrogenase flavoprotein subunit: BTDUT50_12785; succinate dehydrogenase iron-sulfur subunit: BTDUT50_12780; succinate dehydrogenase cytochrome b subunit: BTDUT50_12790.
Ubiquinone + NADH + H+ => Ubiquinol + NAD+. Ubiquinone + NADH + H+ + 4 H+ <=> Ubiquinol + NAD+ + 4 H+ (R11945, EC 7.1.1.2). Catalysed by NADH-quinone oxidoreductase subunit A: BTDUT50_02515; NADH-quinone oxidoreductase subunit B: BTDUT50_02520; NADH-quinone oxidoreductase subunit C: BTDUT50_02525; NADH-quinone oxidoreductase subunit D: BTDUT50_02530; NADH-quinone oxidoreductase subunit H: BTDUT50_02535; NADH-quinone oxidoreductase subunit I: BTDUT50_02540; NADH-quinone oxidoreductase subunit J: BTDUT50_02545; NADH-quinone oxidoreductase subunit K: BTDUT50_02550; NADH-quinone oxidoreductase subunit M: BTDUT50_02560; NADH-quinone oxidoreductase subunit N: BTDUT50_02565.

[Other genes on the map]
BTDUT50_03865: NAD(P)/FAD-dependent oxidoreductase [K03885; EC 1.6.5.9]
BTDUT50_03900: NAD(P)/FAD-dependent oxidoreductase [K03885; EC 1.6.5.9]
BTDUT50_10350: menaquinol-cytochrome C reductase [K03886; EC 7.1.1.8]
BTDUT50_10345: cytochrome b6 [K03887; EC 7.1.1.8]
BTDUT50_10340: cytochrome C oxidase Cbb3 [K03888; EC 7.1.1.8]
BTDUT50_06695: protoheme IX farnesyltransferase [K02257; EC 2.5.1.141]
ctaF (BTDUT50_06715): cytochrome c oxidase subunit IVB [K02277; EC 7.1.1.9]
BTDUT50_06710: cytochrome (ubi)quinol oxidase subunit III [K02276; EC 7.1.1.9]
BTDUT50_09320: cytochrome C [K02274; EC 7.1.1.9]
ctaD (BTDUT50_06705): cytochrome c oxidase subunit I [K02274; EC 7.1.1.9]
BTDUT50_09315: cytochrome B5 [K02275; EC 7.1.1.9]
coxB (BTDUT50_06700): cytochrome c oxidase subunit II [K02275; EC 7.1.1.9]
BTDUT50_06690: heme A synthase [K02259; EC 1.17.99.9]
qoxD (BTDUT50_00215): cytochrome aa3 quinol oxidase subunit IV [K02829; EC 7.1.1.5]
BTDUT50_00220: cytochrome ubiquinol oxidase subunit I [K02827; EC 7.1.1.5]
BTDUT50_00225: cytochrome ubiquinol oxidase subunit II [K02826; EC 7.1.1.5]
BTDUT50_13700: cytochrome ubiquinol oxidase subunit I [K00425; EC 7.1.1.7]
BTDUT50_13740: cytochrome ubiquinol oxidase subunit I [K00425; EC 7.1.1.7]
BTDUT50_13705: hypothetical protein [K00426; EC 7.1.1.7]
cydB (BTDUT50_13745): cytochrome d ubiquinol oxidase subunit II [K00426; EC 7.1.1.7]
atpA (BTDUT50_02495): F0F1 ATP synthase subunit alpha [K02111; EC 7.1.2.2, 7.2.2.1]
atpD (BTDUT50_02505): ATP synthase subunit beta [K02112; EC 7.1.2.2, 7.2.2.1]
BTDUT50_02500: F0F1 ATP synthase subunit gamma [K02115]
BTDUT50_02490: F0F1 ATP synthase subunit delta [K02113]
BTDUT50_02510: ATP synthase epsilon chain [K02114]
BTDUT50_02475: F0F1 ATP synthase subunit A [K02108]
atpF (BTDUT50_02485): ATP synthase F0 subunit B [K02109]
BTDUT50_02480: F0F1 ATP synthase subunit C [K02110]
BTDUT50_10625: inorganic diphosphatase [K01507; EC 3.6.1.1]
BTDUT50_03460: pyrophosphatase PpaX [K06019; EC 3.6.1.1]
BTDUT50_06470: RNA degradosome polyphosphate kinase [K00937; EC 2.7.4.1]

The pathway described above: Oxidative phosphorylation - Neobacillus thermocopriae
KEGG pathway ntm00190
Class: Metabolism > Energy metabolism

[Modules complete in this genome]
Cytochrome bc1 complex respiratory unit (M00151)
Cytochrome c oxidase, prokaryotes (M00155)
F-type ATPase, prokaryotes and chloroplasts (M00157)
